# O-Antigen nucleotide sugar biosynthesis - Streptococcus pseudopneumoniae
KEGG pathway std00541
Organism: Streptococcus pseudopneumoniae (Prokaryotes > Bacteria > Bacilli > Streptococcus)
Projected from a reference pathway through KEGG orthologs, so not all of it need apply to this organism.
Class: Metabolism > Glycan biosynthesis and metabolism

## UDP-D-FucNAc4N biosynthesis, UDP-GlcNAc => UDP-D-FucNAc4N (module M01037, complete in this genome)
(1) UDP-N-acetyl-alpha-D-glucosamine => UDP-2-acetamido-4-dehydro-2,6-dideoxyglucose. UDP-N-acetyl-alpha-D-glucosamine <=> UDP-2-acetamido-4-dehydro-2,6-dideoxyglucose + H2O (R10266, EC 4.2.1.135). Catalysed by UDP-N-acetylglucosamine 4,6-dehydratase: SPPN_01040.
(2) UDP-2-acetamido-4-dehydro-2,6-dideoxyglucose => UDP-2-acetamido-4-amino-2,4,6-trideoxy-D-galactose. UDP-2-acetamido-4-dehydro-2,6-dideoxyglucose + L-Glutamate <=> UDP-2-acetamido-4-amino-2,4,6-trideoxy-D-galactose + 2-Oxoglutarate (R13442, EC 2.6.1.-). Catalysed by UDP-4-amino-4,6-dideoxy-N-acetyl-beta-L-altrosamine / UDP-2-acetamido-4-dehydro-2,6-dideoxyglucose transaminase: SPPN_08645.

## Further reactions
N-Acetylneuraminate => N-Acetyl-D-mannosamine. N-Acetylneuraminate <=> N-Acetyl-D-mannosamine + Pyruvate (R01811, EC 4.1.3.3). Catalysed by N-acetylneuraminate lyase: SPPN_08165.
D-Glucose 1-phosphate <=> UDP-glucose. UTP + D-Glucose 1-phosphate <=> Diphosphate + UDP-glucose (R00289, EC 2.7.7.9). Catalysed by UTP--glucose-1-phosphate uridylyltransferase: SPPN_10615.
N-Acetyl-alpha-D-glucosamine 1-phosphate => UDP-N-acetyl-alpha-D-glucosamine. UTP + N-Acetyl-alpha-D-glucosamine 1-phosphate <=> Diphosphate + UDP-N-acetyl-alpha-D-glucosamine (R00416, EC 2.7.7.23). Catalysed by bifunctional UDP-N-acetylglucosamine pyrophosphorylase / glucosamine-1-phosphate N-acetyltransferase: glmU (SPPN_04980).

## Modules complete in this genome
UDP-D-FucNAc4N biosynthesis, UDP-GlcNAc => UDP-D-FucNAc4N (M01037)
